Organism: Emcibacter nanhaiensis. Proteins placed by automatic annotation (unreviewed entries).

Member: phosphoenolpyruvate carboxykinase (GTP) (EC 4.1.1.32). Genes: pckG (FIV46_04385, A0A501PNC0)
  oxaloacetate + GTP = phosphoenolpyruvate + GDP + CO2 [RHEA:10388]
Member: triose-phosphate isomerase (EC 5.3.1.1). Genes: tpiA (FIV46_03040, A0A501PTM6)
  D-glyceraldehyde 3-phosphate = dihydroxyacetone phosphate [RHEA:18585]

Pathway: gluconeogenesis (carbohydrate biosynthesis) in Emcibacter nanhaiensis.
